FLRT2
Organism: Homo sapiens
Evidence: text mining, prediction, high-throughput screens or automatic expansion of pathway diagrams; not curated as such by hand
Identifier: O43155
Protein name: Leucine-rich repeat transmembrane protein FLRT2

Text-mined or predicted regulation:
Transcription factors without a cited paper, each regulates transcription of FLRT2: BMAL1, MBD2, POU5F1, TP73 [ReMap, DoRothEA confidence D]; CEBPA, CTCF, EGR1, FOXA1, GATA3, HNF4A, MITF, PRDM14, SOX2, STAT1, TAL1, TFAP2C, TP53 [PAZAR, DoRothEA confidence D]; ESR1 [ARACNe-GTEx, PAZAR, DoRothEA confidence D]; GATA2 [ENCODE-proximal, PAZAR, DoRothEA confidence D]